A6IZF8
Organism: Rattus norvegicus (translated from human by orthology)
Evidence: text mining, prediction, high-throughput screens or automatic expansion of pathway diagrams; not curated as such by hand
Identifier: A6IZF8

Text-mined or predicted regulation:
- Transcription factors without a cited paper, each regulates transcription of A6IZF8: A0A8I5ZMQ8, Foxa1, Gata2, Hnf4a, Tfap2c [PAZAR, DoRothEA confidence D]; Egr1 [ENCODE-proximal, PAZAR, DoRothEA confidence D]; Ep300, Zfp263 [ENCODE-proximal]; Pou2f1 [ReMap, DoRothEA confidence D]